Fatty acid activation in Mycobacterium insubricum DSM 45130
Subsystem of EMBL GEMs Mycobacterium insubricum DSM 45130, a genome-scale metabolic model of Mycobacterium insubricum DSM 45130. It holds 6 reactions and 9 genes.
The model file names no subsystems; reactions are grouped by the subsystem or pathway that their identifiers have in BiGG, VMH, KEGG or MetaCyc, so a group may be only a fragment of its pathway.

- ATP + CoA + Hexadecanoate (n-C16:0) → AMP + Palmitoyl-CoA (n-C16:0CoA) + Diphosphate in the cytosol. Fatty acid  CoA ligase  hexadecanoate (EC 6.2.1.3), encoded by WP_062655125.1 or WP_083029782.1 or WP_083030554.1 or WP_083031033.1 or WP_083031779.1 or WP_083032219.1 or WP_083032596.1 or WP_083033075.1.
- ATP + CoA + Hexadecenoate (n-C16:1) → AMP + Hexadecenoyl-CoA (n-C16:1CoA) + Diphosphate in the cytosol. Fatty acid  CoA ligase  hexadecenoate, encoded by WP_062655125.1 or WP_083030554.1 or WP_083031779.1 or WP_083032219.1 or WP_083033075.1.
- ATP + CoA + Octadecanoate (n-C18:0) → AMP + Diphosphate + Stearoyl-CoA (n-C18:0CoA) in the cytosol. Fatty acid  CoA ligase  octadecanoate (EC 6.2.1.3), encoded by WP_083033075.1.
- ATP + CoA + Octadecenoate (n-C18:1) → AMP + Octadecenoyl-CoA (n-C18:1CoA) + Diphosphate in the cytosol. Fatty acid  CoA ligase  octadecenoate, encoded by WP_062655125.1 or WP_083030247.1 or WP_083030554.1 or WP_083031779.1 or WP_083032219.1 or WP_083033075.1.
- ATP + CoA + Arachidic acid → AMP + Diphosphate + Arachidyl coenzyme A in the cytosol. Fatty-acid--CoA ligase, encoded by WP_083033075.1.
- ATP + CoA + Octanoate (n-C8:0) → AMP + Octanoyl-CoA (n-C8:0CoA) + Diphosphate in the cytosol. Fatty-acid--CoA ligase (octanoate) (EC 6.2.1.3), encoded by WP_083032596.1 or WP_083033075.1.